Organism: Macaca mulatta. Proteins placed by automatic annotation (unreviewed entries).

Member. Genes: INPP4B (F6SGG6)
  1D-myo-inositol 3,4-bisphosphate + H2O = 1D-myo-inositol 3-phosphate + phosphate [RHEA:43388]
Member. Genes: INPP4A (F6W825)
  1D-myo-inositol 3,4-bisphosphate + H2O = 1D-myo-inositol 3-phosphate + phosphate [RHEA:43388]
  1D-myo-inositol 1,3,4-trisphosphate + H2O = 1D-myo-inositol 1,3-bisphosphate + phosphate [RHEA:43392]
Member. Genes: INPP4A (F6W807)
  1D-myo-inositol 1,3,4-trisphosphate + H2O = 1D-myo-inositol 1,3-bisphosphate + phosphate [RHEA:43392]
  1D-myo-inositol 3,4-bisphosphate + H2O = 1D-myo-inositol 3-phosphate + phosphate [RHEA:43388]

Pathway: phosphatidylinositol signaling pathway (signal transduction) in Macaca mulatta.
